Cell wall biosynthesis in Citrobacter sp 30 2
Subsystem of AGORA2 Citrobacter sp 30 2, a genome-scale metabolic model of Citrobacter sp 30 2, version 2.01. It holds 34 reactions and 21 genes.

1. Ethanolamine ammonia-lyase (ETHAAL), EC 4.3.1.7
   Ethanolamine -> Acetaldehyde + Ammonium  (cytosol)
   Genes: 469595.3.peg.827 and 469595.3.peg.828

2. glucosamine-1-phosphate N-acetyltransferase (G1PACT), EC 2.3.1.157
   Acetyl-CoA + D-Glucosamine 1-phosphate -> N-Acetyl-D-glucosamine 1-phosphate + Coenzyme A + proton  (cytosol)
   Genes: 469595.3.3950_5_4.peg

3. glutamine synthetase (uaaAgld) (GLNSP1), EC 6.3.1.2
   ATP + Ammonium + Undecaprenyl-diphospho-N-acetylmuramoyl-(N-acetylglucosamine)-L-alanyl-D-glutamyl-L-lysyl-D-alanyl-D-alanine -> ADP + proton + hydrogenphosphate + Undecaprenyl-diphospho-N-acetylmuramoyl-(N-acetylglucosamine)-L-alanyl-D-glutaminyl-L-lysyl-D-alanyl-D-alanine  (cytosol)
   Genes: 469595.3.peg.4500

4. Hexadecanoyl(palmitoyl)-glycerol-3-phosphate O-acyltransferase (HDG3PACT)
   Glycerol 3-phosphate + fa6coa,Iso-C16:0 CoA Isohexadecanoyl-CoA <-> 1-hexadecanoyl-sn-glycerol 3-phosphate + Coenzyme A  (cytosol)
   Genes: (469595.3.peg.1695 and 469595.3.peg.2862) or 469595.3.peg.4402

5. phosphoglucosamine mutase (PGAMT), EC 5.4.2.10
   D-Glucosamine 1-phosphate <-> D-Glucosamine 6-phosphate  (cytosol)
   Genes: 469595.3.2979_3.peg

6. Stearoyl-glycerol-3-phosphate O-acyltransferase (SGAT)
   Glycerol 3-phosphate + Stearoyl-CoA (n-C18:0CoA) -> 1-octadecanoyl-sn-glycerol 3-phosphate + Coenzyme A  (cytosol)
   Genes: (469595.3.peg.1695 and 469595.3.peg.2862) or 469595.3.peg.4402

7. Tetradecanoyl-CoA(myristoyl)-glycerol-3-phosphate O-acyltransferase (TDG3PACT)
   Glycerol 3-phosphate + Tetradecanoyl-CoA (n-C14:0CoA) <-> 1-tetradecanoyl-sn-glycerol 3-phosphate + Coenzyme A  (cytosol)
   Genes: (469595.3.peg.1695 and 469595.3.peg.2862) or 469595.3.peg.4402

8. dTDP-4-amino-4,6-dideoxy-D-glucose acetyltransferase (TDPADGAT), EC 2.3.1.210
   Acetyl-CoA + dTDP-4-amino-4,6-dideoxy-D-galactose -> Coenzyme A + dTDP-4-acetamido-4,6-dideoxy-D-galactose + proton  (cytosol)
   Genes: 469595.3.peg.4622

9. DTDP-4-Dehydrorhamnose 3, 5-Epimerase (TDPDRE), EC 5.1.3.13
   dTDP-4-dehydro-6-deoxy-alpha-D-glucose(2-) -> dTDP-4-dehydro-6-deoxy-L-mannose(2-)  (cytosol)

10. myristoyl-lipoteichoic acid synthesis (n=24), linked, N-acetylglucosamine substituted (TECA5S140), EC 2.7.8.-
   Myristoyllipoteichoic acid (n=24), linked, unsubstituted + 24 UDP-N-acetyl-alpha-D-glucosamine(2-) <-> 24 proton + Myristoyllipoteichoic acid (n=24), linked, N-acetyl-D-glucosamine + 24 UDP  (cytosol)
   Genes: 469595.3.peg.4618

11. palmitoyl-lipoteichoic acid synthesis (n=24), linked, N-acetylglucosamine substituted (TECA5S160), EC 2.7.8.-
   Palmitoyllipoteichoic acid (n=24), linked, unsubstituted + 24 UDP-N-acetyl-alpha-D-glucosamine(2-) <-> 24 proton + Palmitoyllipoteichoic acid (n=24), linked, N-acetyl-D-glucosamine + 24 UDP  (cytosol)
   Genes: 469595.3.peg.4618

12. stearoyl-lipoteichoic acid synthesis (n=24), linked, N-acetylglucosamine substituted (TECA5S180), EC 2.7.8.-
   Stearoyllipoteichoic acid (n=24), linked, unsubstituted + 24 UDP-N-acetyl-alpha-D-glucosamine(2-) <-> 24 proton + Stearoyllipoteichoic acid (n=24), linked, N-acetyl-D-glucosamine + 24 UDP  (cytosol)
   Genes: 469595.3.peg.4618

13. anteisopentadecanoyl-lipoteichoic acid synthesis (n=24), linked, N-acetylglucosamine substituted (TECA5SAI15), EC 2.7.8.-
   Anteisopentadecanoyllipoteichoic acid (n=24), linked, unsubstituted + 24 UDP-N-acetyl-alpha-D-glucosamine(2-) <-> Anteisopentadecanoyllipoteichoic acid (n=24), linked, N-acetyl-D-glucosamine + 24 proton + 24 UDP  (cytosol)
   Genes: 469595.3.peg.4618

14. anteisoheptadecanoyl-lipoteichoic acid synthesis (n=24), linked, N-acetylglucosamine substituted (TECA5SAI17), EC 2.7.8.-
   Anteisoheptadecanoyllipoteichoic acid (n=24), linked, unsubstituted + 24 UDP-N-acetyl-alpha-D-glucosamine(2-) <-> Anteisoheptadecanoyllipoteichoic acid (n=24), linked, N-acetyl-D-glucosamine + 24 proton + 24 UDP  (cytosol)
   Genes: 469595.3.peg.4618

15. isotetradecanoyl-lipoteichoic acid synthesis (n=24), linked, N-acetylglucosamine substituted (TECA5SI14), EC 2.7.8.-
   Isotetradecanoyllipoteichoic acid (n=24), linked, unsubstituted + 24 UDP-N-acetyl-alpha-D-glucosamine(2-) <-> 24 proton + Isotetradecanoyllipoteichoic acid (n=24), linked, N-acetyl-D-glucosamine + 24 UDP  (cytosol)
   Genes: 469595.3.peg.4618

16. isopentadecanoyl-lipoteichoic acid synthesis (n=24), linked, N-acetylglucosamine substituted (TECA5SI15), EC 2.7.8.-
   Isopentadecanoyllipoteichoic acid (n=24), linked, unsubstituted + 24 UDP-N-acetyl-alpha-D-glucosamine(2-) <-> 24 proton + Isopentadecanoyllipoteichoic acid (n=24), linked, N-acetyl-D-glucosamine + 24 UDP  (cytosol)
   Genes: 469595.3.peg.4618

17. isohexadecanoyl-lipoteichoic acid synthesis (n=24), linked, N-acetylglucosamine substituted (TECA5SI16), EC 2.7.8.-
   Isohexadecanoyllipoteichoic acid (n=24), linked, unsubstituted + 24 UDP-N-acetyl-alpha-D-glucosamine(2-) <-> 24 proton + Isohexadecanoyllipoteichoic acid (n=24), linked, N-acetyl-D-glucosamine + 24 UDP  (cytosol)
   Genes: 469595.3.peg.4618

18. isoheptadecanoyl-lipoteichoic acid synthesis (n=24), linked, N-acetylglucosamine substituted (TECA5SI17), EC 2.7.8.-
   Isoheptadecanoyllipoteichoic acid (n=24), linked, unsubstituted + 24 UDP-N-acetyl-alpha-D-glucosamine(2-) <-> 24 proton + Isoheptadecanoyllipoteichoic acid (n=24), linked, N-acetyl-D-glucosamine + 24 UDP  (cytosol)
   Genes: 469595.3.peg.4618

19. UDP-N-acetylenolpyruvoylglucosamine reductase (UAPGR), EC 1.1.1.158
   proton + Nicotinamide adenine dinucleotide phosphate - reduced + UDP-N-acetyl-3-O-(1-carboxyvinyl)-D-glucosamine -> Nicotinamide adenine dinucleotide phosphate + UDP-N-acetylmuramate  (cytosol)
   Genes: 469595.3.peg.4711

20. UDP-N-acetylmuramoyl-L-alanine synthetase (UAMAS), EC 6.3.2.8
   L-alanine + ATP + UDP-N-acetylmuramate -> ADP + proton + hydrogenphosphate + UDP-N-acetylmuramoyl-L-alanine  (cytosol)
   Genes: 469595.3.peg.3402

21. UDP-N-acetylmuramoyl-L-alanyl-D-glutamate synthetase (UAMAGS), EC 6.3.2.9
   ATP + D-Glutamate + UDP-N-acetylmuramoyl-L-alanine -> ADP + proton + hydrogenphosphate + UDP-N-acetylmuramoyl-L-alanyl-D-glutamate  (cytosol)
   Genes: 469595.3.peg.3399

22. UDP-N-acetylmuramoyl-L-alanyl-D-glutamyl-meso-2,6-diaminopimelate synthetase (UAAGDS), EC 6.3.2.13
   meso-2,6-Diaminoheptanedioate + ATP + UDP-N-acetylmuramoyl-L-alanyl-D-glutamate -> ADP + proton + hydrogenphosphate + UDP-N-acetylmuramoyl-L-alanyl-D-gamma-glutamyl-meso-2,6-diaminopimelate  (cytosol)
   Genes: 469595.3.peg.3396

23. UDP-N-acetylmuramoyl-L-alanyl-D-glutamyl-meso-2,6-diaminopimeloyl-D-alanyl-D-alanine synthetase (UGMDDS), EC 6.3.2.15
   D-Alanyl-D-alanine + ATP + UDP-N-acetylmuramoyl-L-alanyl-D-gamma-glutamyl-meso-2,6-diaminopimelate -> ADP + proton + hydrogenphosphate + UDP-N-acetylmuramoyl-L-alanyl-D-glutamyl-meso-2,6-diaminopimeloyl-D-alanyl-D-alanine  (cytosol)
   Genes: 469595.3.peg.3397

24. phospho-N-acetylmuramoyl-pentapeptide-transferase (meso-2,6-diaminopimelate) (PAPPT3), EC 2.7.8.13
   Undecaprenyl phosphate + UDP-N-acetylmuramoyl-L-alanyl-D-glutamyl-meso-2,6-diaminopimeloyl-D-alanyl-D-alanine -> Undecaprenyl-diphospho-N-acetylmuramoyl-L-alanyl-D-glutamyl-meso-2,6-diaminopimeloyl-D-alanyl-D-alanine + UMP  (cytosol)
   Genes: 469595.3.peg.3398

25. UDP-N-acetylglucosamine-N-acetylmuramyl-(pentapeptide)pyrophosphoryl-undecaprenol N-acetylglucosamine transferase (UAGPT3), EC 2.4.1.227
   UDP-N-acetyl-alpha-D-glucosamine(2-) + Undecaprenyl-diphospho-N-acetylmuramoyl-L-alanyl-D-glutamyl-meso-2,6-diaminopimeloyl-D-alanyl-D-alanine -> proton + Undecaprenyl-diphospho-N-acetylmuramoyl-(N-acetylglucosamine)-L-ala-D-glu-meso-2,6-diaminopimeloyl-D-ala-D-ala + UDP  (cytosol)
   Genes: 469595.3.peg.3401

26. glutamine synthetase (uaagmda) (GLNSP3), EC 6.3.1.2
   ATP + Ammonium + Undecaprenyl-diphospho-N-acetylmuramoyl-(N-acetylglucosamine)-L-ala-D-glu-meso-2,6-diaminopimeloyl-D-ala-D-ala -> ADP + proton + hydrogenphosphate + Undecaprenyl-diphospho-N-acetylmuramoyl-(N-acetylglucosamine)-L-alanyl-D-glutaminyl-meso-2,6-diaminopimeloyl-D-alanyl-D-alanine  (cytosol)
   Genes: 469595.3.peg.4500

27. Peptidoglycan subunit synthesis (PEPGLY)
   Peptidoglycan polymer (n-1 subunits) + proton + Undecaprenyl-diphospho-N-acetylmuramoyl-(N-acetylglucosamine)-L-ala-D-glu-meso-2,6-diaminopimeloyl-D-ala-D-ala -> Peptidoglycan polymer (n subunits) + Carbon dioxide + Undecaprenyl diphosphate  (cytosol)
   Genes: 469595.3.peg.3464 or 469595.3.peg.3621

28. undecaprenyl-diphosphatase (UDCPDP), EC 3.6.1.27
   Water + Undecaprenyl diphosphate -> proton + hydrogenphosphate + Undecaprenyl phosphate  (cytosol)
   Genes: 469595.3.peg.2860

29. UDP-N-acetylglucosamine:undecaprenylphosphate N-acetylglucosamine -1-phosphate transferase (ACGAMT), EC 2.7.8.33
   UDP-N-acetyl-alpha-D-glucosamine(2-) + Undecaprenyl phosphate -> UMP + Undecaprenyl diphospho N-acetyl-glucosamine  (cytosol)
   Genes: 469595.3.peg.4618

30. phospho-N-acetylmuramoyl-pentapeptide-transferase (gamma-glutamate) (PAPPT2), EC 2.7.8.13
   UDP-N-acetylmuramoyl-L-alanyl-gamma-D-glutamyl-L-lysyl-D-alanyl-D-alanine + Undecaprenyl phosphate -> Undecaprenyl-diphospho-N-acetylmuramoyl-L-alanyl-gamma-D-glutamyl-L-lysyl-D-alanyl-D-alanine + UMP  (cytosol)
   Genes: 469595.3.peg.3398

31. UDP-N-acetylglucosamine-N-acetylmuramyl-(pentapeptide)pyrophosphoryl-undecaprenol N-acetylglucosamine transferase (UAGPT2), EC 2.4.1.227
   Undecaprenyl-diphospho-N-acetylmuramoyl-L-alanyl-gamma-D-glutamyl-L-lysyl-D-alanyl-D-alanine + UDP-N-acetyl-alpha-D-glucosamine(2-) -> proton + Undecaprenyl-diphospho-N-acetylmuramoyl-(N-acetylglucosamine)-L-alanyl-gamma-D-glutamyl-L-lysyl-D-alanyl-D-alanine + UDP  (cytosol)
   Genes: 469595.3.peg.3401

32. glutamine synthetase (uaaGgla) (GLNSP2), EC 6.3.1.2
   ATP + Ammonium + Undecaprenyl-diphospho-N-acetylmuramoyl-(N-acetylglucosamine)-L-alanyl-gamma-D-glutamyl-L-lysyl-D-alanyl-D-alanine -> ADP + proton + hydrogenphosphate + Undecaprenyl-diphospho-N-acetylmuramoyl-(N-acetylglucosamine)-L-alanyl-D-isoglutaminyl-L-lysyl-D-alanyl-D-alanine  (cytosol)
   Genes: 469595.3.peg.4500

33. Undecaprenyl diphosphate synthase (UDCPDPS), EC 2.5.1.31
   Farnesyl diphosphate + 8 Isopentenyl diphosphate -> 8 Diphosphate + Undecaprenyl diphosphate  (cytosol)

34. URFGTT, EC 2.1.1.-
   2-Octaprenyl-6-methoxy-1,4-benzoquinone + S-Adenosyl-L-methionine -> 2-Octaprenyl-3-methyl-6-methoxy-1,4-benzoquinone + S-Adenosyl-L-homocysteine + proton  (cytosol)
   Genes: 469595.3.4660_13.peg

Genes: 469595.3.peg.4618, 469595.3.peg.827, 469595.3.peg.828, 469595.3.3950_5_4.peg, 469595.3.peg.4500, 469595.3.peg.1695, 469595.3.peg.2862, 469595.3.peg.4402, 469595.3.peg.3398, 469595.3.peg.3464, 469595.3.peg.3621, 469595.3.2979_3.peg, 469595.3.peg.4622, 469595.3.peg.3396, 469595.3.peg.3401, 469595.3.peg.3399, 469595.3.peg.3402, 469595.3.peg.4711, 469595.3.peg.2860, 469595.3.peg.3397, 469595.3.4660_13.peg